Betaine biosynthesis via choline pathway in Lachnellula cervina

Class: Amine and polyamine biosynthesis. Proteins placed by automatic annotation (unreviewed entries).

Sub-pathway: betaine aldehyde from choline (monooxygenase route)
Step 1 of 1: choline monooxygenase (EC 1.14.15.7). Genes: cntA (LCER1_G001088, A0A7D8UY93)
  choline + 2 reduced [2Fe-2S]-[ferredoxin] + O2 + 2 H(+) = betaine aldehyde hydrate + 2 oxidized [2Fe-2S]-[ferredoxin] + H2O [RHEA:17769]
